Protoporphyrin-IX biosynthesis in Crenothrix polyspora

Class: Porphyrin-containing compound metabolism. Proteins placed by automatic annotation (unreviewed entries).

Sub-pathway: 5-aminolevulinate from L-glutamyl-tRNA(Glu)
Step 1 of 2: glutamyl-tRNA reductase (EC 1.2.1.70). Genes: hemA (CRENPOLYSF2_540029, A0A1R4HGN0), hemA (CRENPOLYSF1_90035, A0A1R4HK74)
  (S)-4-amino-5-oxopentanoate + tRNA(Glu) + NADP(+) = L-glutamyl-tRNA(Glu) + NADPH + H(+) [RHEA:12344]
Step 2 of 2: glutamate-1-semialdehyde 2,1-aminomutase (EC 5.4.3.8). Genes: hemL (CRENPOLYSF1_270049, A0A1R4H8V4)
  (S)-4-amino-5-oxopentanoate = 5-aminolevulinate [RHEA:14265]

Sub-pathway: coproporphyrinogen-III from 5-aminolevulinate
Step 1 of 4: porphobilinogen synthase (EC 4.2.1.24). Genes: hemB (CRENPOLYSF1_20034, A0A1R4H6A8), hemB (CRENPOLYSF2_3190003, A0A1R4HAP6)
  2 5-aminolevulinate = porphobilinogen + 2 H2O + H(+) [RHEA:24064]
Step 2 of 4: hydroxymethylbilane synthase (EC 2.5.1.61). Genes: hemC (CRENPOLYSF1_430029, A0A1R4HAW9)
  4 porphobilinogen + H2O = hydroxymethylbilane + 4 NH4(+) [RHEA:13185]
Step 3 of 4: uroporphyrinogen-III synthase (EC 4.2.1.75). Genes: CRENPOLYSF1_430030 (A0A1R4HAV5), CRENPOLYSF2_430002 (A0A1R4HF19)
  hydroxymethylbilane = uroporphyrinogen III + H2O [RHEA:18965]
Step 4 of 4: uroporphyrinogen decarboxylase (EC 4.1.1.37). Genes: hemE (CRENPOLYSF2_370045, A0A1R4HCK9), hemE (CRENPOLYSF1_670006, A0A1R4HGB8)
  uroporphyrinogen III + 4 H(+) = coproporphyrinogen III + 4 CO2 [RHEA:19865]

Sub-pathway: protoporphyrinogen-IX from coproporphyrinogen-III (O2 route)
Step 1 of 1: coproporphyrinogen oxidase (EC 1.3.3.3). Genes: hemF (CRENPOLYSF2_290003, A0A1R4H995), hemF (CRENPOLYSF1_500011, A0A1R4HD98)
  coproporphyrinogen III + O2 + 2 H(+) = protoporphyrinogen IX + 2 CO2 + 2 H2O [RHEA:18257]

Sub-pathway: protoporphyrin-IX from protoporphyrinogen-IX
Step 1 of 1. Genes: CRENPOLYSF1_180045 (A0A1R4H4S4), CRENPOLYSF2_490015 (A0A1R4HG67)
  protoporphyrinogen IX + 3 A = protoporphyrin IX + 3 AH2 [RHEA:62000]
